Organism: Paraglaciecola psychrophila 170. Proteins placed by automatic annotation (unreviewed entries).

Sub-pathway: ppGpp from GDP
Step 1 of 1: guanosine-3',5'-bis(diphosphate) 3'-diphosphatase (EC 3.1.7.2). Genes: C427_0323 (K6ZNV7)
  guanosine 3',5'-bis(diphosphate) + H2O = GDP + diphosphate + H(+) [RHEA:14253]

Sub-pathway: ppGpp from GTP
Step 2 of 2: guanosine-5'-triphosphate,3'-diphosphate diphosphatase (EC 3.6.1.40). Genes: gppA (C427_0162, K6YYK0)
  guanosine 3'-diphosphate 5'-triphosphate + H2O = guanosine 3',5'-bis(diphosphate) + phosphate + H(+) [RHEA:13073]

Pathway: ppGpp biosynthesis (purine metabolism) in Paraglaciecola psychrophila 170.
